Pathway: NOD-like receptor signaling pathway - Cebus imitator (Panamanian white-faced capuchin)
KEGG pathway cimi04621
Organism: Cebus imitator (Panamanian white-faced capuchin) (Eukaryotes > Animals > Mammals > Primates)
Genes are placed on KEGG's reference pathway by orthology. The organism may not use every step.
Class: Organismal Systems > Immune system

Specific families of pattern recognition receptors are responsible for detecting various pathogens and generating innate immune responses. The intracellular NOD-like receptor (NLR) family contains more than 20 members in mammals and plays a pivotal role in the recognition of intracellular ligands. NOD1 and NOD2, two prototypic NLRs, sense the cytosolic presence of the bacterial peptidoglycan fragments that escaped from endosomal compartments, driving the activation of NF-{kappa}B and MAPK, cytokine production and apoptosis. On the other hand, a different set of NLRs induces caspase-1 activation through the assembly of multiprotein complexes called inflammasomes. The activated of caspase-1 regulates maturation of the pro-inflammatory cytokines IL-1B, IL-18 and drives pyroptosis.

Interactions and regulation (reference wiring, genes placed by orthology)
* Key: -> activation, -| inhibition, => induced expression, =| repressed expression, --- binding, -+- dissociation, ..> indirect effect, -/- lost interaction, ... state change.
* SUGT1/108297062 [SUGT1] -> NOD1
* NOD1 -> ATG16L1; RIPK2
* ATG16L1 --- ATG5; ATG12/108304551 [ATG12]
* ATG16L1 -> GABARAPL2 group (GABARAPL2, GABARAP, GABARAPL1, MAP1LC3A, MAP1LC3C, MAP1LC3B, 108284210 [GABARAP], 108310465 [GABARAP])
* ATG12/108304551 [ATG12] -> GABARAPL2 group
* ATG5 --- ATG12/108304551 [ATG12]
* ATG5 -> GABARAPL2 group
* RIPK2 -> IKBKG
* IKBKG --- CHUK/IKBKB
* CHUK/IKBKB phosphorylates NFKBIA/NFKBIB
* NFKBIA/NFKBIB -+- NFKB1/RELA
* NFKB1/RELA -> IL1B; IL18; IL6; TNF; CXCL8; 108292194 [CXCL1_2_3]/108292198 [CXCL1_2_3]; CCL2; CCL5; CAMP
* RIPK2 -> TAB1/TAB2/TAB3; TRAF3
* TRAF3 -> IKBKE
* IKBKE --- TBK1; TANK
* IKBKE -> IRF3/IRF7 (phosphorylation)
* IRF3/IRF7 -> IFNA21 group (IFNA21, IFNB1, 108296167 [IFNA], 108296168 [IFNA], 108296180 [IFNA], 108296181 [IFNA], 108296183 [IFNA], 108296184 [IFNA])
* TAB1/TAB2/TAB3 --- MAP3K7
* MAP3K7 -> CHUK/IKBKB; MAPK1/MAPK3; MAPK8/MAPK9/MAPK10; MAPK11 group (MAPK11, MAPK12, MAPK13, MAPK14) (phosphorylation)
* MAPK1/MAPK3 -> JUN (phosphorylation)
* JUN -> IL1B; IL18; IL6; TNF; CXCL8; 108292194 [CXCL1_2_3]/108292198 [CXCL1_2_3]; CCL2; CCL5; CAMP
* MAPK11 group -> JUN (phosphorylation)
* MAPK8/MAPK9/MAPK10 -> JUN (phosphorylation)
* SHARPIN/RBCK1/RNF31 -> RIPK2 (ubiquitination)
* XIAP -> RIPK2 (ubiquitination)
* BIRC3/BIRC2 -> RIPK2 (ubiquitination)
* CARD6 -> RIPK2
* TRIP6 -> RIPK2
* CARD9 -> RIPK2
* TRAF2/TRAF5/TRAF6 -> RIPK2
* TNFAIP3 -> RIPK2
* NOD2 -> MAVS
* MAVS -> TRAF3
* ERBIN -| NOD2
* NOD2 -> RIPK2; ATG12/108304551 [ATG12]; ATG5; ATG16L1
* NLRX1 -| MAVS
* ATP -> P2RX7
* CTSB -> NLRP3
* NLRP3 --- CARD8; PYCARD
* PYCARD --- CASP1
* BCL2 -| NLRP1
* NLRP1 --- PYCARD
* PYCARD -> CASP1
* BCL2L1 -| NLRP1
* NOD2 -> NLRP1
* IRF9 --- STAT1/STAT2
* Calcium cation -> CASR/GPRC6A
* CASR/GPRC6A -> PLCB1 group (PLCB1, PLCB4, PLCB2, PLCB3)
* PLCB1 group -> D-myo-Inositol 1,4,5-trisphosphate
* D-myo-Inositol 1,4,5-trisphosphate -> ITPR1/ITPR2/ITPR3
* ITPR1/ITPR2/ITPR3 -> Calcium cation
* Calcium cation -> NLRP3
* RNASEL -> DHX33
* DHX33 --- MAVS
* MAVS -> NLRP3 (binding/association)
* MAVS --- MFN1/MFN2
* NEK7 -> NLRP3
* BRCC3 -> NLRP3
* PYDC1 -| PYCARD
* CASP8 -> CASP1
* CASP8 --- FADD
* 108315452 [CARD16_17_18]/108315453 [CARD16_17_18] -| CASP1
* 108315451 [CASP4] -> GSDMD
* GSDMD -> NLRP3
* TLR4 -> TICAM1; MYD88
* TICAM1 -> IRF3/IRF7
* MYD88 -> IRAK4
* IRAK4 --- TRAF6
* IRAK4 -> IKBKG
* NFKBIA/NFKBIB -> NFKB1/RELA (dissociation)
* NFKB1/RELA -> NLRP3
* TRAF6 --- IKBKG
* IFNA21 group -> IFNAR1/108302508 [IFNAR2]
* IFNAR1/108302508 [IFNAR2] -> JAK1; TYK2
* JAK1 --- TYK2
* JAK1 -> STAT1/STAT2
* NAMPT -> CYBB
* CYBB --- 108314702 [CYBA]
* L-Homocysteine -> CYBB
* RIPK1/RIPK3 -> DNM1L
* TXNIP --- TXN/TXN2/108289576 [TXN]
* TXNIP -> NLRP3
* SUGT1/108297062 [SUGT1] -> NLRP3
* SUGT1/108297062 [SUGT1] --- HSP90AA1 group (HSP90AA1, HSP90AB1, 108284042 [HSP90A], 108290619 [HSP90A])
* HSP90AA1 group --- NLRP3
* NLRP6 --- PYCARD
* Nitric oxide -| NLRP3
* IRGM -| NLRP3
* MEFV --- PSTPIP1
* MEFV -| PYCARD
* NLRP7 --- PYCARD
* NLRP12 --- PYCARD
* CASP1 -> IL1B; IL18; GSDMD
* NLRP12 -| NFKB1/RELA
* 108296753 [RHOA] -> PKN1/PKN2
* IFI16 -| AIM2
* AIM2 --- PYCARD
* TP53BP1 -| AIM2
* PYDC5 -| AIM2
* IFI16 -> STING1
* STING1 -> TBK1
* TBK1 -> IRF3/IRF7; NFKB1/RELA
* NFKB1/RELA -> IFNA21 group
* the complex of PKN1/PKN2 + YWHAE/108312755 [YWHAE] -| MEFV (phosphorylation)
* MEFV --- PYCARD
* IFI16 --- PYCARD
* PSTPIP1 -> MEFV

Genes
* VDAC2 (108281215): voltage-dependent anion-selective channel protein 2 [K15040]
* NLRP1 (108281284): NACHT, LRR and PYD domains-containing protein 1 isoform X1 [K12798]
* TRPV2 (108281290): transient receptor potential cation channel subfamily V member 2 isoform X1 [K04971]
* RIPK1 (108281783): receptor-interacting serine/threonine-protein kinase 1 isoform X1 [K02861; EC 2.7.11.1]
* XIAP (108281831): E3 ubiquitin-protein ligase XIAP isoform X1 [K04725; EC 2.3.2.27]
* PKN1 (108281919): serine/threonine-protein kinase N1 isoform X3 [K06071; EC 2.7.11.13]
* NLRP12 (108282127): NACHT, LRR and PYD domains-containing protein 12 isoform X1 [K20865]
* GBP4 (108282423): guanylate-binding protein 4 [K20899]
* GBP5 (108282427): guanylate-binding protein 5 [K20898]
* GBP2 (108282429): guanylate-binding protein 2 isoform X3 [K20899]
* 108282430: guanylate-binding protein 1/3/4/7 [K20899]
* PANX1 (108282451): pannexin-1 [K03443]
* TYK2 (108283688): non-receptor tyrosine-protein kinase TYK2 [K11219; EC 2.7.10.2]
* CARD8 (108283868): caspase recruitment domain-containing protein 8 isoform X1 [K12801]
* 108284042: LOW QUALITY PROTEIN: heat shock protein HSP 90-beta-like [K04079]
* STAT1 (108284049): signal transducer and activator of transcription 1-alpha/beta [K11220]
* 108284210: GABA(A) receptor-associated protein [K08341]
* GBP3 (108284964): guanylate-binding protein 3 [K20899]
* PKN2 (108284967): serine/threonine-protein kinase N2 isoform X1 [K23691; EC 2.7.11.13]
* ATG12 (108285034): ubiquitin-like protein ATG12 [K08336]
* TXN (108285886): thioredoxin [K03671]
* IFI16 (108286075): gamma-interferon-inducible protein 16 isoform X1 [K20914]
* AIM2 (108286076): interferon-inducible protein AIM2 isoform X2 [K12966]
* TLR4 (108286470): toll-like receptor 4 isoform X1 [K10160]
* MFN2 (108286511): mitofusin-2 isoform X2 [K06030; EC 3.6.5.-]
* MAPK8 (108286678): mitogen-activated protein kinase 8 isoform X1 [K04440; EC 2.7.11.24]
* MAVS (108286781): mitochondrial antiviral-signaling protein isoform X1 [K12648]
* MAPK11 (108286818): mitogen-activated protein kinase 11 isoform X1 [K04441; EC 2.7.11.24]
* MAPK12 (108286819): mitogen-activated protein kinase 12 isoform X1 [K04441; EC 2.7.11.24]
* TRAF2 (108287258): TNF receptor-associated factor 2 isoform X2 [K03173; EC 2.3.2.27]
* CARD9 (108287321): caspase recruitment domain-containing protein 9 [K12794]
* TAB2 (108287389): TGF-beta-activated kinase 1 and MAP3K7-binding protein 2 isoform X1 [K04404]
* NEK7 (108287565): serine/threonine-protein kinase Nek7 isoform X1 [K20876; EC 2.7.11.34]
* MFN1 (108287734): mitofusin-1 isoform X1 [K21356; EC 3.6.5.-]
* NFKBIB (108287871): NF-kappa-B inhibitor beta isoform X4 [K02581]
* ITPR2 (108288162): inositol 1,4,5-trisphosphate receptor type 2 isoform X1 [K04959]
* TBK1 (108288399): serine/threonine-protein kinase TBK1 [K05410; EC 2.7.11.10]
* IRF7 (108288787): interferon regulatory factor 7 isoform X1 [K09447]
* DNM1L (108288822): dynamin-1-like protein isoform X1 [K17065; EC 3.6.5.5]
* CASR (108288946): extracellular calcium-sensing receptor [K04612]
* MYD88 (108289112): myeloid differentiation primary response protein MyD88 [K04729]
* NFKB1 (108289254): nuclear factor NF-kappa-B p105 subunit isoform X1 [K02580]
* 108289576: thioredoxin [K03671]
* 108290619: LOW QUALITY PROTEIN: heat shock protein HSP 90-beta-like [K04079]
* MEFV (108290989): pyrin [K12803]
* GSDMD (108291281): gasdermin-D isoform X1 [K20917]
* SHARPIN (108291319): shank-associated RH domain-interacting protein [K20894]
* SUGT1 (108291435): protein SGT1 homolog isoform X1 [K12795]
* ITPR1 (108292033): inositol 1,4,5-trisphosphate receptor type 1 isoform X1 [K04958]
* 108292194: C-X-C motif chemokine 2 [K05505]
* 108292198: C-X-C motif chemokine 2-like [K05505]
* CXCL8 (108292201): interleukin-8 [K10030]
* MAP1LC3A (108292805): microtubule-associated proteins 1A/1B light chain 3A [K10435]
* 108293110: beta-defensin 4 [K21100]
* 108293111: beta-defensin 103 [K23126]
* 108293116: defensin, alpha [K05230]
* 108293117: beta-defensin 4 [K21100]
* 108293123: defensin, alpha [K05230]
* 108293124: defensin, alpha [K05230]
* 108293125: defensin, alpha [K05230]
* BCL2L1 (108293471): bcl-2-like protein 1 [K04570]
* IRGM (108293537): LOW QUALITY PROTEIN: immunity-related GTPase family M protein [K14139; EC 3.6.5.-]
* TXNIP (108293666): thioredoxin-interacting protein [K20910]
* RBCK1 (108293676): ranBP-type and C3HC4-type zinc finger-containing protein 1 isoform X2 [K10630; EC 2.3.2.31]
* NAMPT (108293841): nicotinamide phosphoribosyltransferase [K03462; EC 2.4.2.12]
* PYDC1 (108293911): pyrin domain-containing protein 1 [K12802]
* PYCARD (108293914): apoptosis-associated speck-like protein containing a CARD [K12799]
* CAMP (108294082): cathelicidin antimicrobial peptide [K13916]
* FADD (108294124): FAS-associated death domain protein [K02373]
* BRCC3 (108294364): lys-63-specific deubiquitinase BRCC36 isoform X2 [K11864; EC 3.4.19.-]
* MAPK9 (108295228): mitogen-activated protein kinase 9 isoform X2 [K04440; EC 2.7.11.24]
* TRPM7 (108295590): transient receptor potential cation channel subfamily M member 7 isoform X1 [K04982; EC 2.7.11.1]
* PSTPIP1 (108296000): proline-serine-threonine phosphatase-interacting protein 1 isoform X1 [K12804]
* MCU (108296146): calcium uniporter protein, mitochondrial isoform X1 [K20858]
* IFNA21 (108296165): interferon alpha-21 [K05414]
* 108296167: interferon alpha-2-like [K05414]
* 108296168: interferon alpha-8-like [K05414]
* IFNB1 (108296169): interferon beta [K05415]
* 108296180: interferon alpha-5-like [K05414]
* 108296181: interferon alpha-8-like [K05414]
* 108296183: interferon alpha-1/13 [K05414]
* 108296184: interferon alpha-8-like [K05414]
* MAPK1 (108296197): mitogen-activated protein kinase 1 [K04371; EC 2.7.11.24]
* TXN2 (108296544): thioredoxin, mitochondrial [K03671]
* MAPK3 (108296669): mitogen-activated protein kinase 3 [K04371; EC 2.7.11.24]
* 108296753: transforming protein RhoA [K04513]
* 108297062: suppressor of G2 allele of SKP1 [K12795]
* CYBB (108297293): NADPH oxidase 2 [K21421; EC 1.-.-.-]
* DHX33 (108297768): ATP-dependent RNA helicase DHX33 isoform X1 [K17820; EC 5.6.2.6]
* RIPK3 (108297938): receptor-interacting serine/threonine-protein kinase 3 isoform X1 [K08847; EC 2.7.11.1]
* IKBKG (108298093): NF-kappa-B essential modulator isoform X1 [K07210]
* NLRP6 (108298301): NACHT, LRR and PYD domains-containing protein 6 isoform X2 [K20863]
* IRF3 (108298392): interferon regulatory factor 3 isoform X3 [K05411]
* 108298912: defensin, alpha [K05230]
* 108298913: defensin, alpha [K05230]
* ANTXR1 (108299668): anthrax toxin receptor 1 isoform X1 [K20909]
* TNF (108299857): tumor necrosis factor [K03156]
* MAPK13 (108300002): mitogen-activated protein kinase 13 [K04441; EC 2.7.11.24]
* MAPK14 (108300003): mitogen-activated protein kinase 14 isoform X1 [K04441; EC 2.7.11.24]
* ITPR3 (108300031): inositol 1,4,5-trisphosphate receptor type 3 isoform X3 [K04960]
* IL18 (108300504): interleukin-18 [K05482]
* 108300590: calcium uniporter protein, mitochondrial [K20858]
* NLRX1 (108300636): NLR family member X1 [K12653]
* PLCB1 (108300913): 1-phosphatidylinositol 4,5-bisphosphate phosphodiesterase beta-1 isoform X1 [K05858; EC 3.1.4.11]
* PLCB4 (108300966): 1-phosphatidylinositol 4,5-bisphosphate phosphodiesterase beta-4 isoform X2 [K05858; EC 3.1.4.11]
* RNASEL (108301342): 2-5A-dependent ribonuclease isoform X1 [K01165]
* IKBKE (108301897): inhibitor of nuclear factor kappa-B kinase subunit epsilon [K07211; EC 2.7.11.10]
* TRAF5 (108302141): TNF receptor-associated factor 5 isoform X4 [K09849]
* IFNAR1 (108302441): interferon alpha/beta receptor 1 [K05130]
* 108302508: interferon receptor 2 [K05131]
* IL6 (108303199): interleukin-6 isoform X1 [K05405]
* NOD1 (108303311): nucleotide-binding oligomerization domain-containing protein 1 isoform X1 [K08727]
* NAIP (108303675): LOW QUALITY PROTEIN: baculoviral IAP repeat-containing protein 1 [K12807]
* TRAF3 (108304024): TNF receptor-associated factor 3 isoform X1 [K03174]
* HSP90AA1 (108304038): heat shock protein HSP 90-alpha [K04079]
* TICAM1 (108304274): TIR domain-containing adapter molecule 1 [K05842]
* 108304551: ubiquitin-like protein ATG12 [K08336]
* BCL2 (108304605): apoptosis regulator Bcl-2 isoform X2 [K02161]
* PRKCD (108304989): protein kinase C delta type [K06068; EC 2.7.11.13]
* IRAK4 (108305262): interleukin-1 receptor-associated kinase 4 isoform X1 [K04733; EC 2.7.11.1]
* NOD2 (108305468): nucleotide-binding oligomerization domain-containing protein 2 isoform X1 [K10165]
* ANTXR2 (108305500): anthrax toxin receptor 2 [K20909]
* TNFAIP3 (108305702): tumor necrosis factor alpha-induced protein 3 isoform X1 [K11859; EC 3.4.19.12]
* TRAF6 (108305750): TNF receptor-associated factor 6 isoform X1 [K03175; EC 2.3.2.27]
* GABARAPL2 (108305814): gamma-aminobutyric acid receptor-associated protein-like 2 [K08341]
* NFKBIA (108306065): NF-kappa-B inhibitor alpha [K04734]
* PLCB2 (108306142): 1-phosphatidylinositol 4,5-bisphosphate phosphodiesterase beta-2 isoform X1 [K05858; EC 3.1.4.11]
* CHUK (108306378): inhibitor of nuclear factor kappa-B kinase subunit alpha [K04467; EC 2.7.11.10]
* GABARAP (108306609): GABA(A) receptor-associated protein [K08341]
* MAP1LC3C (108306951): microtubule-associated proteins 1A/1B light chain 3C [K10435]
* VDAC1 (108307148): voltage-dependent anion-selective channel protein 1 [K05862]
* BIRC3 (108307639): baculoviral IAP repeat-containing protein 3 isoform X1 [K16060]
* CARD6 (108307687): caspase recruitment domain-containing protein 6 [K12797]
* TRIP6 (108307970): thyroid receptor-interacting protein 6 [K12792]
* CCL5 (108308410): C-C motif chemokine 5 [K12499]
* CCL2 (108308445): C-C motif chemokine 2 [K14624]
* STAT2 (108309779): signal transducer and activator of transcription 2 isoform X1 [K11221]
* STING1 (108310070): stimulator of interferon genes protein isoform X1 [K12654]
* PLCB3 (108310295): 1-phosphatidylinositol 4,5-bisphosphate phosphodiesterase beta-3 isoform X1 [K05858; EC 3.1.4.11]
* RELA (108310400): transcription factor p65 isoform X2 [K04735]
* 108310465: GABA(A) receptor-associated protein [K08341]
* ATG16L1 (108310631): autophagy-related protein 16-1 isoform X1 [K17890]
* ERBIN (108310722): erbin isoform X1 [K12796]
* RIPK2 (108310867): receptor-interacting serine/threonine-protein kinase 2 isoform X1 [K08846; EC 2.7.11.1]
* TRPM2 (108311256): transient receptor potential cation channel subfamily M member 2 isoform X4 [K04977; EC 3.6.1.13]
* MAP3K7 (108311469): mitogen-activated protein kinase kinase kinase 7 isoform X1 [K04427; EC 2.7.11.25]
* CTSB (108312520): cathepsin B isoform X2 [K01363; EC 3.4.22.1]
* 108312755: LOW QUALITY PROTEIN: 14-3-3 protein epsilon-like [K06630]
* JAK1 (108313230): tyrosine-protein kinase JAK1 [K11217; EC 2.7.10.2]
* YWHAE (108313340): 14-3-3 protein epsilon isoform X1 [K06630]
* OAS1 (108314219): 2'-5'-oligoadenylate synthase 1 isoform X1 [K14216; EC 2.7.7.84]
* OAS3 (108314231): 2'-5'-oligoadenylate synthase 3 isoform X1 [K14216; EC 2.7.7.84]
* OAS2 (108314247): 2'-5'-oligoadenylate synthase 2 isoform X1 [K14216; EC 2.7.7.84]
* MAP1LC3B (108314631): microtubule-associated proteins 1A/1B light chain 3B [K10435]
* 108314702: cytochrome b-245, alpha polypeptide [K08009]
* ATG5 (108314738): autophagy protein 5 isoform X1 [K08339]
* JUN (108314896): transcription factor AP-1 [K04448]
* P2RX7 (108315122): P2X purinoceptor 7 isoform X1 [K05220]
* TAB1 (108315297): TGF-beta-activated kinase 1 and MAP3K7-binding protein 1 [K04403]
* RNF31 (108315371): E3 ubiquitin-protein ligase RNF31 [K11974; EC 2.3.2.31]
* IRF9 (108315378): interferon regulatory factor 9 isoform X2 [K04693]
* BIRC2 (108315419): baculoviral IAP repeat-containing protein 2 isoform X1 [K16060]
* CASP1 (108315450): caspase-1 isoform X2 [K01370; EC 3.4.22.36]
* 108315451: caspase-4 isoform X1 [K04394; EC 3.4.22.57, 3.4.22.64]
* 108315452: caspase recruitment domain-containing protein 16/17/18 [K12806]
* 108315453: caspase recruitment domain-containing protein 16/17/18 [K12806]
* MAPK10 (108315696): mitogen-activated protein kinase 10 isoform X1 [K04440; EC 2.7.11.24]
* CASP8 (108315757): caspase-8 isoform X1 [K04398; EC 3.4.22.61]
* NLRP3 (108315794): NACHT, LRR and PYD domains-containing protein 3 isoform X1 [K12800]
* GABARAPL1 (108315802): gamma-aminobutyric acid receptor-associated protein-like 1 [K08341]
* IKBKB (108316185): inhibitor of nuclear factor kappa-B kinase subunit beta isoform X1 [K07209; EC 2.7.11.10]
* VDAC3 (108316189): voltage-dependent anion-selective channel protein 3 isoform X1 [K15041]
* TP53BP1 (108316390): TP53-binding protein 1 isoform X2 [K20915]
* NLRP7 (108316598): NACHT, LRR and PYD domains-containing protein 7 [K20864]
* HSP90AB1 (108317063): heat shock protein HSP 90-beta [K04079]
* TANK (108317391): TRAF family member-associated NF-kappa-B activator isoform X2 [K12650]
* TAB3 (108317788): TGF-beta-activated kinase 1 and MAP3K7-binding protein 3 isoform X1 [K12793]
* GPRC6A (108318266): G-protein coupled receptor family C group 6 member A isoform X1 [K04622]
* IL1B (108318634): interleukin-1 beta [K04519]
* PYDC5 (119467639): LOW QUALITY PROTEIN: pyrin domain-containing protein 5 [K20916]

Compounds on the reference map, across all species
ATP; Calcium cation; L-Homocysteine; Potassium cation; Nitric oxide; D-myo-Inositol 1,4,5-trisphosphate

Related pathways
* MAPK signaling pathway; NF-kappa B signaling pathway; Autophagy - animal; Toll-like receptor signaling pathway
